Organism: Elaeis guineensis
Source: MapMan bin assignment (PLAZA 5.0)

Genes assigned to this bin (2):
- p5.00_sc00032_p0059
- p5.00_sc00022_p0049

MapMan bin: Cell cycle organisation > organelle division > mitochondrion and peroxisome division > DRP3-recruiting factor (FIS1)
Identifier: 13.6.2.2
Parent bin: Cell cycle organisation > organelle division > mitochondrion and peroxisome division
